Fatty acid biosynthesis in Chryseobacterium luteum

Class: Lipid metabolism. Proteins placed by automatic annotation (unreviewed entries).

Member: beta-ketoacyl-[acyl-carrier-protein] synthase III (EC 2.3.1.180). Genes: fabH (IX38_13695, A0A085ZCW1)
  malonyl-[ACP] + acetyl-CoA + H(+) = 3-oxobutanoyl-[ACP] + CO2 + CoA [RHEA:12080]
Member: 3-oxoacyl-[acyl-carrier-protein] reductase (EC 1.1.1.100). Genes: IX38_01720 (A0A085ZXU2)
  a (3R)-hydroxyacyl-[ACP] + NADP(+) = a 3-oxoacyl-[ACP] + NADPH + H(+) [RHEA:17397]
Member: beta-ketoacyl-[acyl-carrier-protein] synthase I (EC 2.3.1.41); beta-ketoacyl-[acyl-carrier-protein] synthase II (EC 2.3.1.179). Genes: IX38_04185 (A0A085ZW40), IX38_00365 (A0A085ZX43)
  a fatty acyl-[ACP] + malonyl-[ACP] + H(+) = a 3-oxoacyl-[ACP] + holo-[ACP] + CO2 [RHEA:22836]
  (9Z)-hexadecenoyl-[ACP] + malonyl-[ACP] + H(+) = 3-oxo-(11Z)-octadecenoyl-[ACP] + holo-[ACP] + CO2 [RHEA:55040]
Other members. Genes: IX38_03725 (A0A085ZVV8), acpP (IX38_04190, A0A085ZW41)
